Xylan degradation in Bipolaris zeicola 26-R-13

Class: Glycan degradation. Proteins placed by automatic annotation (unreviewed entries).

Other members. Genes: COCCADRAFT_10008 (W6XPE7), COCCADRAFT_101820 (W6Y101), COCCADRAFT_39861 (W6Y441), COCCADRAFT_104262 (W6YGD3), COCCADRAFT_310 (W6YIT3), COCCADRAFT_89580 (W6YK15), COCCADRAFT_1359 (W6Z204)
